Organism: Digitaria exilis
Source: MapMan bin assignment (PLAZA 5.0)

Genes assigned to this bin (2):
- Dexi9B01G0004660
- Dexi9A01G0004890

MapMan bin: Vesicle trafficking > endocytic trafficking > Retromer-mediated protein recycling > Retromer complex > component VPS35
Identifier: 22.4.2.1.1
Parent bin: Vesicle trafficking > endocytic trafficking > Retromer-mediated protein recycling > Retromer complex
